# beta-Alanine metabolism - Roseibium porphyridii
KEGG pathway rpop00410
Organism: Roseibium porphyridii (Prokaryotes > Bacteria > Alphaproteobacteria > Roseibium)
Genes are placed on KEGG's reference pathway by orthology. The organism may not use every step.
Class: Metabolism > Metabolism of other amino acids

## Pyrimidine degradation, uracil => beta-alanine, thymine => 3-aminoisobutanoate (module M00046, complete in this genome)
Step 1: Uracil <=> 5,6-Dihydrouracil. 5,6-Dihydrouracil + NAD+ <=> Uracil + NADH + H+ (R00977, EC 1.3.1.1). Catalysed by dihydropyrimidine dehydrogenase (NAD+) subunit PreT: K1718_01005; dihydropyrimidine dehydrogenase (NAD+) subunit PreA: preA (K1718_01010).
Step 2: 5,6-Dihydrouracil <=> 3-Ureidopropionate. 5,6-Dihydrouracil + H2O <=> 3-Ureidopropionate (R02269, EC 3.5.2.2). Catalysed by dihydropyrimidinase: hydA (K1718_14950).
Step 3: 3-Ureidopropionate <=> beta-Alanine. 3-Ureidopropionate + H2O <=> beta-Alanine + CO2 + Ammonia (R00905, EC 3.5.1.6). Catalysed by beta-ureidopropionase / N-carbamoyl-L-amino-acid hydrolase: K1718_00410, K1718_14960, K1718_22475.
Step 4: New starting compound: Thymine => (R)-5,6-Dihydrothymine. (R)-5,6-Dihydrothymine + NAD+ <=> Thymine + NADH + H+ (R11026, EC 1.3.1.1). Catalysed by dihydropyrimidine dehydrogenase (NAD+) subunit PreT: K1718_01005; dihydropyrimidine dehydrogenase (NAD+) subunit PreA: preA.
Step 5: (R)-5,6-Dihydrothymine => (R)-3-Ureidoisobutyrate. (R)-5,6-Dihydrothymine + H2O <=> (R)-3-Ureidoisobutyrate (R03055, EC 3.5.2.2). Catalysed by dihydropyrimidinase: hydA.
Step 6: (R)-3-Ureidoisobutyrate => (R)-3-Amino-2-methylpropanoate. (R)-3-Ureidoisobutyrate + H2O <=> (R)-3-Amino-2-methylpropanoate + CO2 + Ammonia (R04666, EC 3.5.1.6). Catalysed by beta-ureidopropionase / N-carbamoyl-L-amino-acid hydrolase: K1718_00410, K1718_14960, K1718_22475.

## Further reactions
* Propenoyl-CoA <=> 3-Hydroxypropionyl-CoA. 3-Hydroxypropionyl-CoA <=> Propenoyl-CoA + H2O (R03045, EC 4.2.1.17). Catalysed by enoyl-CoA hydratase: K1718_27115; 3-hydroxyacyl-CoA dehydrogenase / enoyl-CoA hydratase / 3-hydroxybutyryl-CoA epimerase: K1718_21565.
* 3-Oxopropanoate => Acetyl-CoA. 3-Oxopropanoate + CoA + NAD+ <=> Acetyl-CoA + CO2 + NADH + H+ (R00705, EC 1.2.1.18, 1.2.1.27). Catalysed by malonate-semialdehyde dehydrogenase (acetylating) / methylmalonate-semialdehyde dehydrogenase: K1718_17370.
* 3-Oxopropanoate => Acetyl-CoA. 3-Oxopropanoate + CoA + NADP+ <=> Acetyl-CoA + CO2 + NADPH + H+ (R00706, EC 1.2.1.18). Catalysed by malonate-semialdehyde dehydrogenase (acetylating) / methylmalonate-semialdehyde dehydrogenase: K1718_17370.
* 3-Oxopropanoate <=> beta-Alanine. L-Alanine + 3-Oxopropanoate <=> Pyruvate + beta-Alanine (R00907, EC 2.6.1.18). Catalysed by beta-alanine--pyruvate transaminase: K1718_14965.
* beta-Alanine => Pantothenate. ATP + (R)-Pantoate + beta-Alanine <=> AMP + Diphosphate + Pantothenate (R02473, EC 6.3.2.1). Catalysed by pantoate--beta-alanine ligase: panC (K1718_25895).
* L-Aspartate => beta-Alanine. L-Aspartate <=> beta-Alanine + CO2 (R00489, EC 4.1.1.15). Catalysed by glutamate decarboxylase: K1718_02295.
* Malonyl-CoA => Acetyl-CoA. Malonyl-CoA <=> Acetyl-CoA + CO2 (R00233, EC 4.1.1.9). Catalysed by malonyl-CoA decarboxylase: K1718_10580.
* 3-Aminopropanal => beta-Alanine. 3-Aminopropanal + NAD+ + H2O <=> beta-Alanine + NADH + H+ (R00904, EC 1.2.1.3). Catalysed by aldehyde dehydrogenase (NAD+): K1718_11675, K1718_19265, K1718_21895.
* 4-Aminobutyraldehyde => 4-Aminobutanoate. 4-Aminobutyraldehyde + NAD+ + H2O <=> 4-Aminobutanoate + NADH + H+ (R02549, EC 1.2.1.19, 1.2.1.3). Catalysed by aldehyde dehydrogenase (NAD+): K1718_11675, K1718_19265, K1718_21895; aminobutyraldehyde dehydrogenase: K1718_08130.

## Compounds on the reference map, across all species
Acetyl-CoA; L-Aspartate; Malonyl-CoA; beta-Alanine; Propanoyl-CoA; Uracil; L-Histidine; 3-Oxopropanoate; Spermidine; 4-Aminobutanoate; Malonate; Carnosine; 5,6-Dihydrouracil; 4-Aminobutyraldehyde; Spermine; Propynoate; Pantothenate; Propenoyl-CoA; 1,3-Diaminopropane; 3-Hydroxypropanoate; N-Acetyl-beta-alanine; beta-Alanyl-N(pi)-methyl-L-histidine; beta-Alanyl-CoA; 3-Ureidopropionate; D-4'-Phosphopantothenate; Quinolinate; beta-Alanyl-L-arginine; beta-Alanyl-L-lysine; 3-Aminopropanal; 3-Hydroxypropionyl-CoA; beta-Nitropropanoate; 3-Aminopropiononitrile

## Modules complete in this genome
* Pyrimidine degradation, uracil => beta-alanine, thymine => 3-aminoisobutanoate (M00046)

## Related pathways
* Fatty acid biosynthesis; Pyrimidine metabolism; Alanine, aspartate and glutamate metabolism; Arginine and proline metabolism; Cyanoamino acid metabolism; Propanoate metabolism; Pantothenate and CoA biosynthesis
